L-isoleucine biosynthesis in Rubripirellula tenax

Class: Amino-acid biosynthesis. Proteins placed by automatic annotation (unreviewed entries).

Sub-pathway: 2-oxobutanoate from L-threonine
Step 1 of 1: threonine ammonia-lyase (EC 4.3.1.19). Genes: ilvA (Poly51_51620, A0A5C6EEB4)
  L-threonine = 2-oxobutanoate + NH4(+) [RHEA:22108]

Sub-pathway: 2-oxobutanoate from pyruvate
Step 1 of 3: (R)-citramalate synthase (EC 2.3.3.21). Genes: leuA_1 (Poly51_06480, A0A5C6FIF3)
  pyruvate + acetyl-CoA + H2O = (3R)-citramalate + CoA + H(+) [RHEA:19045]

Sub-pathway: L-isoleucine from 2-oxobutanoate
Step 1 of 4: acetolactate synthase (EC 2.2.1.6). Genes: ilvH (Poly51_54030, A0A5C6ED34), ilvB (Poly51_29650, A0A5C6F9D1)
  2 pyruvate + H(+) = (2S)-2-acetolactate + CO2 [RHEA:25249]
Step 2 of 4: ketol-acid reductoisomerase (NADP(+)) (EC 1.1.1.86); ketol-acid reductoisomerase [NAD(P)(+)] (EC 1.1.1.383). Genes: ilvC (Poly51_54020, A0A5C6EF38)
  (2R)-2,3-dihydroxy-3-methylbutanoate + NADP(+) = (2S)-2-acetolactate + NADPH + H(+) [RHEA:22068]
  (2R,3R)-2,3-dihydroxy-3-methylpentanoate + NADP(+) = (S)-2-ethyl-2-hydroxy-3-oxobutanoate + NADPH + H(+) [RHEA:13493]
Step 3 of 4: dihydroxy-acid dehydratase (EC 4.2.1.9). Genes: ilvD_2 (Poly51_43440, A0A5C6ERV1)
  (2R)-2,3-dihydroxy-3-methylbutanoate = 3-methyl-2-oxobutanoate + H2O [RHEA:24809]
  (2R,3R)-2,3-dihydroxy-3-methylpentanoate = (S)-3-methyl-2-oxopentanoate + H2O [RHEA:27694]
Step 4 of 4: branched-chain-amino-acid transaminase (EC 2.6.1.42). Genes: ilvE (Poly51_52290, A0A5C6EJH7)
  L-leucine + 2-oxoglutarate = 4-methyl-2-oxopentanoate + L-glutamate [RHEA:18321]
  L-valine + 2-oxoglutarate = 3-methyl-2-oxobutanoate + L-glutamate [RHEA:24813]
  L-isoleucine + 2-oxoglutarate = (S)-3-methyl-2-oxopentanoate + L-glutamate [RHEA:24801]
